MapMan bin: Cytoskeleton organisation > microtubular network > Kinesin microtubule-based motor protein activities > motor protein (Kinesin-12)
Species: Magnolia biondii
Database: MapMan bin assignment (PLAZA 5.0)
Identifier: 20.1.3.10
Parent bin: Cytoskeleton organisation > microtubular network > Kinesin microtubule-based motor protein activities

Genes assigned to this bin (3):
- MBI11_g22679_MAGBIO
- MBI11_g22680_MAGBIO
- MBI16_g19904_MAGBIO
